Organism: Vibrio nereis. Proteins placed by automatic annotation (unreviewed entries).

Sub-pathway: adenosylcobalamin from cob(II)yrinate a,c-diamide
Step 2 of 7: corrinoid adenosyltransferase (EC 2.5.1.17). Genes: AKJ17_14220 (A0A0M0HLN2)
  2 cob(II)yrinate a,c diamide + reduced [electron-transfer flavoprotein] + 2 ATP = 2 adenosylcob(III)yrinate a,c-diamide + 2 triphosphate + oxidized [electron-transfer flavoprotein] + 3 H(+) [RHEA:11528]
  2 cob(II)alamin + reduced [electron-transfer flavoprotein] + 2 ATP = 2 adenosylcob(III)alamin + 2 triphosphate + oxidized [electron-transfer flavoprotein] + 3 H(+) [RHEA:28671]
Step 5 of 7: adenosylcobinamide-phosphate guanylyltransferase (EC 2.7.7.62); adenosylcobinamide kinase (EC 2.7.1.156). Genes: AKJ17_01590 (A0A0M0HTW6)
  adenosylcob(III)inamide phosphate + GTP + H(+) = adenosylcob(III)inamide-GDP + diphosphate [RHEA:22712]
  adenosylcob(III)inamide + GTP = adenosylcob(III)inamide phosphate + GDP + H(+) [RHEA:15765]
  adenosylcob(III)inamide + ATP = adenosylcob(III)inamide phosphate + ADP + H(+) [RHEA:15769]
Step 7 of 7: adenosylcobinamide-GDP ribazoletransferase (EC 2.7.8.26). Genes: cobS (AKJ17_01585, A0A0M0HTY1)
  alpha-ribazole 5'-phosphate + adenosylcob(III)inamide-GDP = adenosylcob(III)alamin 5'-phosphate + GMP + H(+) [RHEA:23560]
  alpha-ribazole + adenosylcob(III)inamide-GDP = adenosylcob(III)alamin + GMP + H(+) [RHEA:16049]

Not placed at a step:
Other members. Genes: AKJ17_15060 (A0A0M0HJY0), cobQ (AKJ17_05395, A0A0M0HR03)

Pathway: adenosylcobalamin biosynthesis (cofactor biosynthesis) in Vibrio nereis.
